Integrated stress response (ISR) signaling pathway - Bacillus vallismortis
KEGG pathway bvm04156
Organism: Bacillus vallismortis (Prokaryotes > Bacteria > Bacilli > Bacillus)
Genes are placed on KEGG's reference pathway by orthology. The organism may not use every step.
Class: Cellular Processes > Cell growth and death

Genes:
B9C48_18810: molecular chaperone HtpG [K04079]
B9C48_00385: tRNA-Met [K14230]
B9C48_03130: tRNA-Met [K14230]
B9C48_04420: tRNA-Met [K14230]
B9C48_14260: tRNA-Met [K14230]
B9C48_14270: tRNA-Met [K14230]
B9C48_14275: tRNA-Met [K14230]
B9C48_12075: molecular chaperone DnaK [K04043]
B9C48_03205: molecular chaperone GroEL [K04077; EC 5.6.1.7]
B9C48_07280: gamma-glutamylcyclotransferase [K07232; EC 4.3.2.7]
